Organism: Cyphellophora attinorum. Proteins placed by automatic annotation (unreviewed entries).

Sub-pathway: (S)-malate from isocitrate
Step 2 of 2: malate synthase (EC 2.3.3.9). Genes: AB675_9132 (A0A0N0NNG4)
  glyoxylate + acetyl-CoA + H2O = (S)-malate + CoA + H(+) [RHEA:18181]

Pathway: glyoxylate cycle (carbohydrate metabolism) in Cyphellophora attinorum.
